UDP-N-acetyl-alpha-D-glucosamine biosynthesis in Geodermatophilus nigrescens

Class: Nucleotide-sugar biosynthesis. Proteins placed by automatic annotation (unreviewed entries).

Sub-pathway: UDP-N-acetyl-alpha-D-glucosamine from N-acetyl-alpha-D-glucosamine 1-phosphate
Step 1 of 1: UDP-N-acetylglucosamine diphosphorylase (EC 2.7.7.23); glucosamine-1-phosphate N-acetyltransferase (EC 2.3.1.157). Genes: glmU (SAMN05444351_0626, A0A1M5E2E5)
  N-acetyl-alpha-D-glucosamine 1-phosphate + UTP + H(+) = UDP-N-acetyl-alpha-D-glucosamine + diphosphate [RHEA:13509]
  alpha-D-glucosamine 1-phosphate + acetyl-CoA = N-acetyl-alpha-D-glucosamine 1-phosphate + CoA + H(+) [RHEA:13725]
